One subsystem of AGORA2 Lactobacillus florum 2F, a genome-scale metabolic model of Lactobacillus florum 2F, version 2.01: 45 reactions and 25 genes.
Reactions are grouped by the subsystem they have in other AGORA2 strains.

- 2,3-cyclic UMP(1-) + H2O → 3-UMP(2-) + H+ in the cytoplasm. 2,3-Cyclic UMP 3-nucleotidohydrolase (EC 3.1.4.16), encoded by B807_RS04335 or B807_RS00445. MetaNetX MNXR34.
- 2,3-Cyclic CMP + H2O → 3-cmp + H+ in the cytoplasm. 2,3-Cyclic CMP 3-nucleotidohydrolase (EC 3.1.4.16), encoded by B807_RS00445 or B807_RS04335. MetaNetX MNXR35.
- 2,3-Cyclic AMP + H2O → 3-AMP(2-) + H+ in the cytoplasm. 2,3-Cyclic AMP 3-nucleotidohydrolase (EC 3.1.4.16), encoded by B807_RS04335 or B807_RS00445. MetaNetX MNXR36.
- 2,3-Cyclic GMP + H2O → 3-GMP + H+ in the cytoplasm. 2,3-Cyclic GMP 3-nucleotidohydrolase (EC 3.1.4.16), encoded by B807_RS04335 or B807_RS00445. MetaNetX MNXR37.
- AMP + ATP ⇌ 2 ADP in the cytoplasm. Adenylate Kinase (EC 2.7.4.3), encoded by B807_RS02305. Rhea 12976; KEGG R00127; MetaNetX MNXR95450.
- ADPribose + H2O → AMP + 2 H+ + alpha-D-Ribose 5-phosphate in the cytoplasm. ADPribose Diphosphatase (EC 3.6.1.13), encoded by B807_RS04765. MetaNetX MNXR95480.
- H2O + adenosine 3,5-bismonophosphate(4-) → AMP + phosphate in the cytoplasm. 3, 5-Bisphosphate Nucleotidase (EC 3.1.3.7, 3.1.3.97), no gene assigned. Rhea 10043; KEGG R00188; MetaNetX MNXR96321.
- ATP + Cytidine → ADP + CMP + H+ in the cytoplasm. ATPcytidine 5-Phosphotransferase (EC 2.7.1.213, 2.7.1.48), encoded by B807_RS02740. Rhea 24677; KEGG R00513; MetaNetX MNXR97041.
- Cytidine + GTP → CMP + GDP + H+ in the cytoplasm. cytidine kinase (GTP) (EC 2.7.1.213, 2.7.1.48), encoded by B807_RS02740. Rhea 28165; KEGG R00517; MetaNetX MNXR97042.
- Cytidine + ITP(3-) → CMP + H+ + IDP(3-) in the cytoplasm. ITPcytidine 5-phosphotransferase (EC 2.7.4.14), encoded by B807_RS04915. MetaNetX MNXR73711.
- ATP + CMP ⇌ ADP + CDP in the cytoplasm. Cytidylate Kinase (CMP) (EC 2.7.4.14, 2.7.4.25), encoded by B807_RS04915. Rhea 11603; KEGG R00512; MetaNetX MNXR97047.
- ATP + CDP ⇌ ADP + CTP in the cytoplasm. Nucleoside-Diphosphate Kinase (ATP:CDP) (EC 2.7.4.6), no gene assigned. Rhea 25240; KEGG R00570; MetaNetX MNXR101936.
- CDP + Reduced thioredoxin → dCDP + H2O + Oxidized thioredoxin in the cytoplasm. Ribonucleoside-Diphosphate Reductase (CDP) (EC 1.17.4.1), encoded by B807_RS06000 and B807_RS00570 and B807_RS05995. KEGG R02024; MetaNetX MNXR104064.
- ATP + dCMP ⇌ ADP + dCDP in the cytoplasm. Cytidylate Kinase (dCMP) (EC 2.7.4.13, 2.7.4.14, 2.7.4.25), encoded by B807_RS04915. Rhea 25097; KEGG R01665; MetaNetX MNXR97053.
- ATP + dCDP ⇌ ADP + dCTP in the cytoplasm. Nucleoside-Diphosphate Kinase (ATP:dCDP) (EC 2.7.4.6), no gene assigned. Rhea 27681; KEGG R02326; MetaNetX MNXR101939.
- 2-deoxyadenosine + H2O + H+ → Deoxyinosine + Ammonium in the cytoplasm. Deoxyadenosine Deaminase (EC 3.5.4.4), encoded by B807_RS03335. Rhea 28193; KEGG R02556; MetaNetX MNXR97076.
- ATP + 2-deoxyadenosine → ADP + dAMP(2-) + H+ in the cytoplasm. Deoxyadenosine Kinase (EC 2.7.1.145, 2.7.1.74, 2.7.1.76), encoded by (B807_RS05280 or B807_RS03110) and (B807_RS05280 or B807_RS03110). Rhea 23455; KEGG R02089; MetaNetX MNXR97079.
- ATP + dAMP(2-) ⇌ ADP + dADP in the cytoplasm. ATP:AMP Phosphotransferase Ec:2.7.4.11, encoded by B807_RS02305. MetaNetX MNXR68634.
- dATP + GMP ⇌ dADP + GDP in the cytoplasm. guanylate kinase (GMPdATP) (EC 2.7.4.8), encoded by B807_RS02855 or B807_RS03320. MetaNetX MNXR69139.
- ATP + Deoxyuridine → ADP + dUMP + H+ in the cytoplasm. Deoxyuridine Kinase (ATP:Deoxyuridine) (EC 2.7.1.145, 2.7.1.21), encoded by B807_RS01400. Rhea 28209; KEGG R02099; MetaNetX MNXR97817.
- dUMP + 5,10-Methylenetetrahydrofolate → 7,8-Dihydrofolate + dTMP in the cytoplasm. Thymidylate Synthase (EC 2.1.1.45), encoded by B807_RS00105. KEGG R02101; MetaNetX MNXR104889.
- ATP + dTMP → ADP + dTDP in the cytoplasm. DTMP Kinase (EC 2.7.4.12, 2.7.4.13, 2.7.4.9), encoded by B807_RS05950. Rhea 13520; KEGG R02094; MetaNetX MNXR97804.
- ATP + dTDP ⇌ ADP + dTTP in the cytoplasm. Nucleoside-Diphosphate Kinase (ATP:dTDP) (EC 2.7.4.6), no gene assigned. Rhea 27685; KEGG R02093; MetaNetX MNXR101937.
- Guanosine + H2O → Guanine + D-ribose in the cytoplasm. Guanosine ribohydrolase (EC 3.2.2.1), encoded by B807_RS03980 or B807_RS00430. MetaNetX MNXR69180.
- H2O + Inosine → Hypoxanthine + D-ribose in the cytoplasm. Inosine hydrolase (EC 3.2.2.8), encoded by B807_RS00430 or B807_RS03980. MetaNetX MNXR69281.
- ATP + GDP ⇌ ADP + GTP in the cytoplasm. Nucleoside-Diphosphate Kinase (ATP:GDP) (EC 2.7.4.6), no gene assigned. Rhea 27689; KEGG R00330; MetaNetX MNXR96119.
- ATP + UDP ⇌ ADP + UTP in the cytoplasm. Nucleoside-Diphosphate Kinase (ATP:UDP) (EC 2.7.4.6), no gene assigned. Rhea 25101; KEGG R00156; MetaNetX MNXR101935.
- ATP + Ammonium + UTP → ADP + CTP + 2 H+ + phosphate in the cytoplasm. CTP Synthase (NH3) (EC 6.3.4.2), encoded by B807_RS05620. Rhea 16600; KEGG R00571; MetaNetX MNXR96944.
- Cytidine + UTP → CMP + H+ + UDP in the cytoplasm. UTPcytidine 5-phosphotransferase (EC 2.7.1.48), encoded by B807_RS02740. MetaNetX MNXR73672.
- ADP + Reduced thioredoxin → dADP + H2O + Oxidized thioredoxin in the cytoplasm. Ribonucleoside-Diphosphate Reductase (ADP) (EC 1.17.4.1), encoded by B807_RS06000 and B807_RS05995 and B807_RS00570. KEGG R02017; MetaNetX MNXR104060.
- GDP + Reduced thioredoxin → dGDP + H2O + Oxidized thioredoxin in the cytoplasm. Ribonucleoside-Diphosphate Reductase (GDP) (EC 1.17.4.1), encoded by B807_RS00570 and B807_RS05995 and B807_RS06000. KEGG R02019; MetaNetX MNXR104062.
- ATP + dGMP ⇌ ADP + dGDP in the cytoplasm. Deoxyguanylate Kinase (dGMP:ATP) (EC 2.7.4.12, 2.7.4.13, 2.7.4.8), encoded by B807_RS03320 or B807_RS02855. Rhea 12700; KEGG R02090; MetaNetX MNXR97320.
- ATP + dGDP ⇌ ADP + dGTP in the cytoplasm. Nucleoside-Diphosphate Kinase (ATP:dGDP) (EC 2.7.4.6), no gene assigned. Rhea 27693; KEGG R01857; MetaNetX MNXR96118.
- dGTP + H2O → Deoxyguanosine + triphosphate(5-) in the cytoplasm. Nucleoside triphosphate tripolyhydrolase (EC 3.1.5.1), encoded by B807_RS05635. MetaNetX MNXR69563.
- ATP + Deoxyguanosine → ADP + dGMP + H+ in the cytoplasm. ATP:Deoxyguanosine 5-Phosphotransferase (EC 2.7.1.113), encoded by (B807_RS03110 or B807_RS05280) and (B807_RS03110 or B807_RS05280). MetaNetX MNXR1527.
- AMP + triphosphate(5-) ⇌ ADP + Diphosphate in the cytoplasm. adenylate kinase (Inorganic triphosphate) (EC 2.7.4.3), encoded by B807_RS02305. MetaNetX MNXR480.
- Reduced thioredoxin + UDP → dUDP + H2O + Oxidized thioredoxin in the cytoplasm. Ribonucleoside-Diphosphate Reductase (UDP) (EC 1.17.4.1), encoded by B807_RS05995 and B807_RS00570 and B807_RS06000. KEGG R02018; MetaNetX MNXR104066.
- ATP + Thymidine → ADP + dTMP + H+ in the cytoplasm. Thymidine Kinase (ATP:Thymidine) (EC 2.7.1.145, 2.7.1.21), encoded by B807_RS01400. KEGG R01567; MetaNetX MNXR104885.
- ATP + UMP → ADP + UDP in the cytoplasm. uridylate kinase (UMP) (EC 2.7.4.22), no gene assigned.
- H2O + xanthosine → D-ribose + Xanthine in the cytoplasm. Xanthosine hydrolase (EC 3.2.2.8), encoded by B807_RS00430 or B807_RS03980. MetaNetX MNXR70077.
- L-aspartate + GTP + IMP → N6-(1,2-Dicarboxyethyl)-AMP + GDP + 2 H+ + phosphate in the cytoplasm. Adenylosuccinate Synthase (EC 6.3.4.4), encoded by B807_RS04285. Rhea 15756; KEGG R01135; MetaNetX MNXR95495.
- ATP + GMP ⇌ ADP + GDP in the cytoplasm. Guanylate Kinase (GMP:ATP) (EC 2.7.4.8), encoded by B807_RS02855 or B807_RS03320. Rhea 20783; KEGG R00332; MetaNetX MNXR100144.
- GMP + 2 H+ + NADPH → IMP + NADP+ + Ammonium in the cytoplasm. GMP Reductase (EC 1.7.1.7), encoded by B807_RS00790. Rhea 17188; KEGG R01134; MetaNetX MNXR100382.
- H2O + IMP + NAD+ → H+ + NADH + Xanthosine 5-phosphate in the cytoplasm. IMP Dehydrogenase (EC 1.1.1.205), encoded by B807_RS03730. Rhea 11711; KEGG R01130; MetaNetX MNXR100830.
- ATP + L-glutamine + H2O + Xanthosine 5-phosphate → AMP + L-glutamate + GMP + 2 H+ + Diphosphate in the cytoplasm. GMP Synthase (EC 6.3.5.2), encoded by B807_RS03725. Rhea 11683; KEGG R01231; MetaNetX MNXR100384.

Genes: B807_RS04335, B807_RS00445, B807_RS02305, B807_RS04765, B807_RS04285, B807_RS05620, B807_RS02740, B807_RS04915, B807_RS03335, B807_RS05280, B807_RS03110, B807_RS03320, B807_RS02855, B807_RS05950, B807_RS01400, B807_RS00790, B807_RS03725, B807_RS03980, B807_RS00430, B807_RS03730, B807_RS05635, B807_RS06000, B807_RS05995, B807_RS00570, B807_RS00105

Subsystem: Nucleotide interconversion